Pathway: Biotin metabolism - Shewanella glacialimarina
KEGG pathway sgla00780
Organism: Shewanella glacialimarina (Prokaryotes > Bacteria > other Gammaproteobacteria > Shewanella)
The steps and any description are KEGG's general ones. This genome's genes are matched to them by orthology.
Class: Metabolism > Metabolism of cofactors and vitamins

Biotin (vitamin H or vitamin B7) is the essential cofactor of biotin-dependent carboxylases, such as pyruvate carboxylase and acetyl-CoA carboxylase. Mammals cannot synthesize biotin, while in bacteria, fungi, and plants it is synthesized from pimelate thioester through different pathways. In E. coli and many organisms, pimelate thioester is derived from malonyl-ACP. The pathway starts with the methylation to malonyl-ACP methyl ester, followed by the fatty acid chain elongation cycle to form pimeloyl-ACP methyl ester, which is then demethylated to form pimeloyl-ACP. Pimeloyl-ACP is converted to biotin through the final four steps in the biotin bicyclic ring assembly, which are conserved among biotin-producing organisms. In B. subtilis, biotin is derived from pimeloyl-ACP formed by oxidative cleavage of long-chain acyl-ACPs. Some bacteria synthesize biotin from pimeloyl-CoA derived from pimelate. Biotin is covalently attached to biotin-dependent carboxylase by biotin protein ligase, also known as holocarboxylase synthase in mammals, to form an active holocarboxylase. After degradation of the biotinylated carboxylase into biocytin, it is further degraded by biotinidase to release free biotin, which is recycled in holocarboxylase synthesis. Biotin is catabolized by beta-oxidation of the valeric acid side chain or oxidation of sulfur in the heterocyclic ring.

## Biotin biosynthesis, pimeloyl-ACP/CoA => biotin (module M00123, complete in this genome)
(1) Pimeloyl-[acyl-carrier protein] => 8-Amino-7-oxononanoate. Pimeloyl-[acyl-carrier protein] + L-Alanine <=> 8-Amino-7-oxononanoate + Acyl-carrier protein + CO2 (R10124, EC 2.3.1.47). Catalysed by 8-amino-7-oxononanoate synthase: FJ709_12205.
(2) New starting compound: Pimeloyl-CoA => 8-Amino-7-oxononanoate. Pimeloyl-CoA + L-Alanine <=> 8-Amino-7-oxononanoate + CoA + CO2 (R03210, EC 2.3.1.47). Catalysed by 8-amino-7-oxononanoate synthase: FJ709_12205.
(3) 8-Amino-7-oxononanoate => 7,8-Diaminononanoate. S-Adenosyl-L-methionine + 8-Amino-7-oxononanoate <=> S-Adenosyl-4-methylthio-2-oxobutanoate + 7,8-Diaminononanoate (R03231, EC 2.6.1.62). Catalysed by adenosylmethionine---8-amino-7-oxononanoate aminotransferase: bioA (FJ709_12215), bioA (FJ709_12250).
(4) 7,8-Diaminononanoate => Dethiobiotin. ATP + 7,8-Diaminononanoate + CO2 <=> ADP + Orthophosphate + Dethiobiotin (R03182, EC 6.3.3.3). Catalysed by dethiobiotin synthetase: bioD (FJ709_12195).
(5) Dethiobiotin => Biotin. Dethiobiotin + Sulfur donor + 2 S-Adenosyl-L-methionine + 2 e- + 2 H+ <=> Biotin + 2 L-Methionine + 2 5'-Deoxyadenosine (R01078, EC 2.8.1.6). Catalysed by biotin synthase: bioB (FJ709_12210).

## Pimeloyl-ACP biosynthesis, BioC-BioH pathway, malonyl-ACP => pimeloyl-ACP (module M00572, partly present)
(1) Malonyl-[acyl-carrier protein] => Malonyl-[acp] methyl ester. S-Adenosyl-L-methionine + Malonyl-[acyl-carrier protein] <=> S-Adenosyl-L-homocysteine + Malonyl-[acp] methyl ester (R09543, EC 2.1.1.197). Catalysed by malonyl-CoA O-methyltransferase: FJ709_12200.
(2) Malonyl-[acp] methyl ester => 3-Ketoglutaryl-[acp] methyl ester. Malonyl-[acp] methyl ester + Malonyl-[acyl-carrier protein] <=> 3-Ketoglutaryl-[acp] methyl ester + CO2 + Acyl-carrier protein (R10115, EC 2.3.1.179, 2.3.1.41). Catalysed by 3-oxoacyl-[acyl-carrier-protein] synthase I: fabB (FJ709_06230); 3-oxoacyl-[acyl-carrier-protein] synthase II: fabF (FJ709_11340).
(3) 3-Ketoglutaryl-[acp] methyl ester => 3-Hydroxyglutaryl-[acp] methyl ester. 3-Ketoglutaryl-[acp] methyl ester + NADPH + H+ <=> 3-Hydroxyglutaryl-[acp] methyl ester + NADP+ (R10116, EC 1.1.1.100). Catalysed by 3-oxoacyl-[acyl-carrier protein] reductase: fabG (FJ709_11350), FJ709_11850, FJ709_13160.
(4) 3-Hydroxyglutaryl-[acp] methyl ester => Enoylglutaryl-[acp] methyl ester. 3-Hydroxyglutaryl-[acp] methyl ester <=> Enoylglutaryl-[acp] methyl ester + H2O (R10117, EC 4.2.1.59). Catalysed by 3-hydroxyacyl-[acyl-carrier-protein] dehydratase: fabZ (FJ709_12000).
(5) Enoylglutaryl-[acp] methyl ester => Glutaryl-[acp] methyl ester. Reaction R10118. No gene is listed for this step.
(6) Glutaryl-[acp] methyl ester => 3-Ketopimeloyl-[acp] methyl ester. Glutaryl-[acp] methyl ester + Malonyl-[acyl-carrier protein] <=> 3-Ketopimeloyl-[acp] methyl ester + CO2 + Acyl-carrier protein (R10119, EC 2.3.1.179, 2.3.1.41). Catalysed by 3-oxoacyl-[acyl-carrier-protein] synthase I: fabB; 3-oxoacyl-[acyl-carrier-protein] synthase II: fabF.
(7) 3-Ketopimeloyl-[acp] methyl ester => 3-Hydroxypimeloyl-[acp] methyl ester. 3-Ketopimeloyl-[acp] methyl ester + NADPH + H+ <=> 3-Hydroxypimeloyl-[acp] methyl ester + NADP+ (R10120, EC 1.1.1.100). Catalysed by 3-oxoacyl-[acyl-carrier protein] reductase: fabG, FJ709_11850, FJ709_13160.
(8) 3-Hydroxypimeloyl-[acp] methyl ester => Enoylpimeloyl-[acp] methyl ester. 3-Hydroxypimeloyl-[acp] methyl ester <=> Enoylpimeloyl-[acp] methyl ester + H2O (R10121, EC 4.2.1.59). Catalysed by 3-hydroxyacyl-[acyl-carrier-protein] dehydratase: fabZ.
(9) Enoylpimeloyl-[acp] methyl ester => Pimeloyl-[acyl-carrier protein] methyl ester. Reaction R10122. No gene is listed for this step.
(10) Pimeloyl-[acyl-carrier protein] methyl ester => Pimeloyl-[acyl-carrier protein]. Pimeloyl-[acyl-carrier protein] methyl ester + H2O <=> Pimeloyl-[acyl-carrier protein] + Methanol (R09725, EC 3.1.1.85). Catalysed by pimeloyl-[acyl-carrier protein] methyl ester esterase: bioH (FJ709_01075).

## Further reactions
  8-Amino-7-(carboxyamino)nonanoate => Dethiobiotin. 8-Amino-7-(carboxyamino)nonanoate + ATP <=> Dethiobiotin + ADP + Orthophosphate (R12934, EC 6.3.3.3). Catalysed by dethiobiotin synthetase: bioD.
  Biotin => Biotinyl-5'-AMP. ATP + Biotin <=> Diphosphate + Biotinyl-5'-AMP (R01074, EC 6.3.4.15). Catalysed by BirA family transcriptional regulator, biotin operon repressor / biotin---[acetyl-CoA-carboxylase] ligase: birA (FJ709_18835).
  Biotinyl-5'-AMP => Holo-[carboxylase]. Biotinyl-5'-AMP + Apo-[carboxylase] <=> AMP + Holo-[carboxylase] (R05145, EC 6.3.4.15). Catalysed by BirA family transcriptional regulator, biotin operon repressor / biotin---[acetyl-CoA-carboxylase] ligase: birA.

## Compounds on the reference map, across all species
L-Lysine; Urea; Biotin; 7,8-Diaminononanoate; Pimeloyl-CoA; 8-Amino-7-oxononanoate; Malonyl-[acyl-carrier protein]; Biotinyl-CoA; Dethiobiotin; Pimelate; Biocytin; Biotinyl-5'-AMP; Holo-[carboxylase]; Malonyl-[acp] methyl ester; Pimeloyl-[acyl-carrier protein]; Pimeloyl-[acyl-carrier protein] methyl ester; 3-Ketoglutaryl-[acp] methyl ester; 3-Hydroxyglutaryl-[acp] methyl ester; Enoylglutaryl-[acp] methyl ester; Glutaryl-[acp] methyl ester; 3-Ketopimeloyl-[acp] methyl ester; 3-Hydroxypimeloyl-[acp] methyl ester; Enoylpimeloyl-[acp] methyl ester; Bisnorbiotin; Tetranorbiotin; Biotin sulfoxide; Biotin sulfone; Long-chain acyl-[acyl-carrier protein]; 8-Amino-7-(carboxyamino)nonanoate

## Modules complete in this genome
  Biotin biosynthesis, pimeloyl-ACP/CoA => biotin (M00123)

## Related pathways
  Fatty acid biosynthesis; Lysine degradation
